Pathway: Terpenoid backbone biosynthesis - Chryseobacterium oranimense
KEGG pathway cora00900
Organism: Chryseobacterium oranimense (Prokaryotes > Bacteria > Bacteroidota > Chryseobacterium)
Derived from the reference map by orthology, which does not show that the pathway is active here.
Class: Metabolism > Metabolism of terpenoids and polyketides

Terpenoids, also known as isoprenoids, are a large class of natural products consisting of isoprene (C5) units. There are two biosynthetic pathways, the mevalonate pathway and the non-mevalonate pathway or the MEP/DOXP pathway, for the terpenoid building blocks: isopentenyl diphosphate (IPP) and dimethylallyl diphosphate (DMAPP). The action of prenyltransferases then generates higher-order building blocks: geranyl diphosphate (GPP), farsenyl diphosphate (FPP), and geranylgeranyl diphosphate (GGPP), which are the precursors of monoterpenoids (C10), sesquiterpenoids (C15), and diterpenoids (C20), respectively. Condensation of these building blocks gives rise to the precursors of sterols (C30) and carotenoids (C40). The MEP/DOXP pathway is absent in higher animals and fungi, but in green plants the MEP/DOXP and mevalonate pathways co-exist in separate cellular compartments. The MEP/DOXP pathway, operating in the plastids, is responsible for the formation of essential oil monoterpenes and linalyl acetate, some sesquiterpenes, diterpenes, and carotenoids and phytol. The mevalonate pathway, operating in the cytosol, gives rise to triterpenes, sterols, and most sesquiterpenes.

## C10-C20 isoprenoid biosynthesis, bacteria (module M00364, complete in this genome)
1) Dimethylallyl diphosphate + Isopentenyl diphosphate => Geranyl diphosphate. Dimethylallyl diphosphate + Isopentenyl diphosphate <=> Diphosphate + Geranyl diphosphate (R01658, EC 2.5.1.1). Catalysed by geranylgeranyl diphosphate synthase, type II: N0B40_01820.
2) Geranyl diphosphate + Isopentenyl diphosphate => trans,trans-Farnesyl diphosphate. Geranyl diphosphate + Isopentenyl diphosphate <=> Diphosphate + trans,trans-Farnesyl diphosphate (R02003, EC 2.5.1.10). Catalysed by geranylgeranyl diphosphate synthase, type II: N0B40_01820.
3) trans,trans-Farnesyl diphosphate + Isopentenyl diphosphate => Geranylgeranyl diphosphate. trans,trans-Farnesyl diphosphate + Isopentenyl diphosphate <=> Diphosphate + Geranylgeranyl diphosphate (R02061, EC 2.5.1.29). Catalysed by geranylgeranyl diphosphate synthase, type II: N0B40_01820.

## C5 isoprenoid biosynthesis, mevalonate pathway (module M00095, partly present)
1) Acetyl-CoA <=> Acetoacetyl-CoA. 2 Acetyl-CoA <=> CoA + Acetoacetyl-CoA (R00238, EC 2.3.1.9). Catalysed by acetyl-CoA C-acetyltransferase: N0B40_05235, N0B40_14585.
2) Acetoacetyl-CoA + Acetyl-CoA => (S)-3-Hydroxy-3-methylglutaryl-CoA. (S)-3-Hydroxy-3-methylglutaryl-CoA + CoA <=> Acetyl-CoA + H2O + Acetoacetyl-CoA (R01978, EC 2.3.3.10). Catalysed by hydroxymethylglutaryl-CoA synthase: N0B40_01400.
3) (S)-3-Hydroxy-3-methylglutaryl-CoA => (R)-Mevalonate. Reaction R02082. No gene is listed for this step.
4) (R)-Mevalonate => (R)-5-Phosphomevalonate. ATP + (R)-Mevalonate <=> ADP + (R)-5-Phosphomevalonate (R02245, EC 2.7.1.36). Catalysed by mevalonate kinase: N0B40_05280.
5) (R)-5-Phosphomevalonate => (R)-5-Diphosphomevalonate. Reaction R03245. No gene is listed for this step.
6) (R)-5-Diphosphomevalonate => Isopentenyl diphosphate. ATP + (R)-5-Diphosphomevalonate <=> ADP + Orthophosphate + Isopentenyl diphosphate + CO2 (R01121, EC 4.1.1.33). Catalysed by diphosphomevalonate decarboxylase: N0B40_01795.
7) Isopentenyl diphosphate <=> Dimethylallyl diphosphate (R01123, EC 5.3.3.2). Catalysed by isopentenyl-diphosphate Delta-isomerase: idi (N0B40_08605).

## Further reactions
- (S)-3-Hydroxy-3-methylglutaryl-CoA <=> (R)-Mevalonate. (R)-Mevalonate + CoA + 2 NAD+ <=> (S)-3-Hydroxy-3-methylglutaryl-CoA + 2 NADH + 2 H+ (R02081, EC 1.1.1.88). Catalysed by hydroxymethylglutaryl-CoA reductase: N0B40_19335.
- trans,trans-Farnesyl diphosphate => di-trans,poly-cis-Undecaprenyl diphosphate. trans,trans-Farnesyl diphosphate + 8 Isopentenyl diphosphate <=> di-trans,poly-cis-Undecaprenyl diphosphate + 8 Diphosphate (R06447, EC 2.5.1.31). Catalysed by undecaprenyl diphosphate synthase: N0B40_17640.
- trans,trans-Farnesyl diphosphate => all-trans-Octaprenyl diphosphate. trans,trans-Farnesyl diphosphate + 5 Isopentenyl diphosphate <=> all-trans-Octaprenyl diphosphate + 5 Diphosphate (R09248, EC 2.5.1.90). Catalysed by octaprenyl-diphosphate synthase: N0B40_02605.

## Modules complete in this genome
- C10-C20 isoprenoid biosynthesis, bacteria (M00364)
